Organism: Natrialba hulunbeirensis JCM 10989. Proteins placed by automatic annotation (unreviewed entries).

Sub-pathway: sn-glycerol 3-phosphate from glycerol
Step 1 of 1: glycerol kinase (EC 2.7.1.30). Genes: glpK (C483_05098, M0A3G8)
  glycerol + ATP = sn-glycerol 3-phosphate + ADP + H(+) [RHEA:21644]

Sub-pathway: glycerone phosphate from sn-glycerol 3-phosphate (anaerobic route)
Step 1 of 1: glycerol-3-phosphate dehydrogenase (EC 1.1.5.3). Genes: C483_05103 (M0A4P9)
  a quinone + sn-glycerol 3-phosphate = dihydroxyacetone phosphate + a quinol [RHEA:18977]

Pathway: glycerol degradation via glycerol kinase pathway (polyol metabolism) in Natrialba hulunbeirensis JCM 10989.
